A KEGG organism pathway
Organism: Xiamenia xianingshaonis (Prokaryotes > Bacteria > Actinomycetota > Xiamenia)
Projected from a reference pathway through KEGG orthologs, so not all of it need apply to this organism.

[Genes]
J7S26_00060: D-alanine--D-alanine ligase [K01921; EC 6.3.2.4]
J7S26_08160: D-alanine--D-alanine ligase [K01921; EC 6.3.2.4]
J7S26_02200: phospho-N-acetylmuramoyl-pentapeptide-transferase [K01000; EC 2.7.8.13]
murG (J7S26_02215): undecaprenyldiphospho-muramoylpentapeptide beta-N-acetylglucosaminyltransferase [K02563; EC 2.4.1.227]

Name of this pathway: Vancomycin resistance - Xiamenia xianingshaonis
KEGG pathway ebz01502
Class: Human Diseases > Drug resistance: antimicrobial
